Nutrient uptake > nitrogen assimilation > glutamate deamination > glutamate dehydrogenase
Salvia bowleyana, MapMan bin assignment (PLAZA 5.0)

Identifier: 25.1.5.1
Parent bin: Nutrient uptake > nitrogen assimilation > glutamate deamination

Genes assigned to this bin (3):
- SalBow6G3301
- SalBow2G0929
- SalBow3G1905
